L-arabinose degradation via L-ribulose in Raineyella fluvialis

Class: Carbohydrate degradation. Proteins placed by automatic annotation (unreviewed entries).

Sub-pathway: D-xylulose 5-phosphate from L-arabinose (bacterial route)
Step 1 of 3: L-arabinose isomerase (EC 5.3.1.4). Genes: araA (Rai3103_12135, A0A5Q2FIT9)
  beta-L-arabinopyranose = L-ribulose [RHEA:14821]
